A KEGG organism pathway
Organism: Kineothrix sedimenti (Prokaryotes > Bacteria > Clostridia > Kineothrix)
Genes are placed on KEGG's reference pathway by orthology. The organism may not use every step.
Only part of this genome's gene assignments is listed here.

[Reactions]
Oxaloacetate + Propanoyl-CoA <=> 2-Methylcitrate. 2-Methylcitrate + CoA <=> Propanoyl-CoA + Oxaloacetate + H2O (R00931, EC 2.3.3.5). Catalysed by 2-methylcitrate synthase: V6984_13770.
(Z)-But-2-ene-1,2,3-tricarboxylate <=> (2S,3R)-3-Hydroxybutane-1,2,3-tricarboxylate. (2S,3R)-3-Hydroxybutane-1,2,3-tricarboxylate <=> (Z)-But-2-ene-1,2,3-tricarboxylate + H2O (R04425, EC 4.2.1.99). Catalysed by aconitate hydratase A / 2-methylisocitrate dehydratase: acnA (V6984_09755).
Propanoyl phosphate <=> Propanoyl-CoA. Propanoyl-CoA + Orthophosphate <=> Propanoyl phosphate + CoA (R00921, EC 2.3.1.8). Catalysed by phosphate acetyltransferase: pta (V6984_12810).
2-Oxobutanoate <=> Propanoyl-CoA. 2-Oxobutanoate + CoA <=> Propanoyl-CoA + Formate (R06987, EC 2.3.1.54). Catalysed by formate C-acetyltransferase: pflB (V6984_01860).
Propanoate <=> Propanoyl phosphate. ATP + Propanoate <=> ADP + Propanoyl phosphate (R01353, EC 2.7.2.1). Catalysed by acetate kinase: V6984_12805.
Glycerone phosphate => Methylglyoxal. Glycerone phosphate <=> Methylglyoxal + Orthophosphate (R01016, EC 4.2.3.3). Catalysed by methylglyoxal synthase: mgsA (V6984_11925).

The pathway described above: Propanoate metabolism - Kineothrix sedimenti
KEGG pathway ksi00640
Class: Metabolism > Carbohydrate metabolism
